DNA damage response > DNA repair polymerase activities > DNA polymerase kappa (POLK)
Carpinus fangiana, MapMan bin assignment (PLAZA 5.0)

Identifier: 14.2.3
Parent bin: DNA damage response > DNA repair polymerase activities

Genes assigned to this bin (2):
- Cfa004626
- Cfa026792
